Organism: Vibrio galatheae. Proteins placed by automatic annotation (unreviewed entries).

Member: acyl phosphate:glycerol-3-phosphate acyltransferase (EC 2.3.1.275). Genes: plsY (TW81_07395, A0A0F4NK71)
  an acyl phosphate + sn-glycerol 3-phosphate = a 1-acyl-sn-glycero-3-phosphate + phosphate [RHEA:34075]
Member: phosphate acyltransferase (EC 2.3.1.274). Genes: plsX (TW81_08130, A0A0F4NKS2)
  a fatty acyl-[ACP] + phosphate = an acyl phosphate + holo-[ACP] [RHEA:42292]

Pathway: phospholipid metabolism (lipid metabolism) in Vibrio galatheae.
